# IgSF CAM signaling - Dermochelys coriacea (leatherback sea turtle)
KEGG pathway dcc04517
Organism: Dermochelys coriacea (leatherback sea turtle) (Eukaryotes > Animals > Reptiles > Testudines)
Genes are placed on KEGG's reference pathway by orthology. The organism may not use every step.

Interactions and regulation (reference wiring, genes placed by orthology)
Key: -> activation, -| inhibition, => induced expression, =| repressed expression, --- binding, -+- dissociation, ..> indirect effect, -/- lost interaction, ... state change.
NRCAM --- NRCAM
NRCAM -> the complex of NRP2 + PLXNA4 group (PLXNA4, PLXNA2, PLXNA3, PLXNA1); ANK2/ANK3; EZR; KCNQ2/KCNQ3
ANK2/ANK3 --- SPTBN4 group (SPTBN4, SPTBN1, SPTBN5, SPTAN1, SPTBN2)
EZR --- ACTG1 group (ACTG1, ACTL8, ACTBL2, ACTB, 119862086 [ACTB_G1], 119862090 [ACTB_G1])
F11R --- F11R
F11R -> AFDN; RAPGEF6/RAPGEF2; the complex of PARD3 + PARD6A/PARD6B/PARD6G + PRKCI; TJP1/TJP2
RAPGEF6/RAPGEF2 -> RAP1A/RAP1B
AFDN -> RAP1A/RAP1B
NFASC --- NRCAM
CNTN1/CNTN2 --- NRCAM
GLDN --- NRCAM
NTN1/NTN5/NTN3 --- DCC
DCC -> PTK2; PAK1; PLCG1/PLCG2/119851292 [PLCG1]
PTK2 -> FGR/FYN/SRC
FGR/FYN/SRC -> RHOA/119847012 [RHOA]/119857324 [RHOA]
PLCG1/PLCG2/119851292 [PLCG1] -> D-myo-Inositol 1,4,5-trisphosphate
PAK1 -> CDC42; RAC1
NTN1/NTN5/NTN3 --- the complex of UNC5D group (UNC5D, UNC5C, UNC5B, UNC5A) + DCC
the complex of UNC5D group + DCC -> PTPN11/119844931 [PTPN11]
SRC -> the complex of UNC5D group + DCC (phosphorylation)
PTK2 -> the complex of UNC5D group + DCC (phosphorylation)
ITGA5/ITGB3 --- F11R
ITGAL/ITGB2 --- F11R
JAM2/JAM3 --- JAM2
JAM2 -> the complex of PARD3 + PARD6A/PARD6B/PARD6G + PRKCI; TJP1/TJP2
ITGA4/ITGB1 --- JAM2
JAM2/JAM3 --- JAM3
JAM3 -> the complex of PARD3 + PARD6A/PARD6B/PARD6G + PRKCI; TJP1/TJP2
CXADR --- JAM3
ITGB2/119856494 [ITGAM] --- JAM3
L1CAM --- L1CAM
L1CAM -> KDR; FGFR1; the complex of NRP1 + PLXNA4 group; ANK2/ANK3; EZR; MAP2
MAP2 --- TUBA1A group (TUBA1A, TUBA1B, TUBA1C, TUBB3, TUBB1, TUBB, TUBB4A, TUBB6, 119846311 [TUBA], 119849863 [TUBA], 119849867 [TUBA], 119849949 [TUBA], 119849950 [TUBA], 119855557 [TUBA], 119855633 [TUBA], 119861062 [TUBA], 119863291 [TUBA], 119863377 [TUBA], 119850756 [TUBB], 119850757 [TUBB])
CNTN1/CNTN2 --- L1CAM
GLDN --- NFASC
NFASC -> ANK2/ANK3; EZR; SCN8A
SLIT1/SLIT2 --- ROBO1/ROBO2
ROBO1/ROBO2 -> SRGAP2/SRGAP1/SRGAP3; ABL1
ROBO1/ROBO2 -| AKT2/AKT3/AKT1
ABL1 -| CTNNB1 (phosphorylation)
CTNNB1 --- CDH2
SRGAP2/SRGAP1/SRGAP3 -| CDC42; RHOA/119847012 [RHOA]/119857324 [RHOA]
AKT2/AKT3/AKT1 -| GSK3B (phosphorylation)
GSK3B -| CTNNB1 (phosphorylation)
ROBO3 -> ROBO1/ROBO2
ITGB2/119856491 [ITGAX] --- JAM3
ITGA5/ITGB3 --- JAM3
IGSF5 --- IGSF5
IGSF5 -> MAGI1
JAML/JAM3 --- CXADR
CXADR -> TJP1; MPDZ; MAGI1; RAPGEF6
MAGI1 -> RAP1A/RAP1B
RAPGEF6 -> RAP1A/RAP1B
CXADR --- CXADR
NRCAM --- NFASC
the complex of CNTNAP1 + CNTN1 --- NFASC
SLIT2 --- ROBO2
ROBO2 -> SRGAP2/SRGAP1/SRGAP3
SRGAP2/SRGAP1/SRGAP3 -| the complex of MYH10/MYH9/MYH11 + MYL12B/MYL9/119851519 [MYL12]
the complex of WASL + PAK4 group (PAK4, PAK6, PAK1, PAK2, PAK3, PAK5) -> ACTG1 group
ESAM --- ESAM
ESAM -> MAGI1
CLMP --- CLMP
CLMP -> TJP1
JAML --- JAML
CXADR --- JAML
CNTN1 --- CNTN1
CNTN1 -> EPB41L1/EPB41L3/EPB41L2; FGR/FYN
EPB41L1/EPB41L3/EPB41L2 --- SPTAN1/SPTBN2
NFASC --- CNTN1
L1CAM --- CNTN1
NRCAM --- CNTN1
PTPRZ1 --- CNTN1
CNTN2 --- CNTN2
CNTN2 -> EPB41L1/EPB41L3/EPB41L2; KCNA2 group (KCNA2, KCNA4, 119859612 [KCNA1], 119849963 [KCNA6]); LYN
CNTNAP1 -> CNTN1
SLIT2 --- the complex of ROBO1 + ROBO4
the complex of ROBO1 + ROBO4 -> UNC5D group; CDC42; PXN; GIT1
UNC5D group -| KDR
GIT1 -| ARF6/119847347 [ARF6]
ARF6/119847347 [ARF6] -> RAC1
PXN -| ARF6/119847347 [ARF6]
CDC42 -> BAIAP2/119847341 [BAIAP2]
BAIAP2/119847341 [BAIAP2] -> ACTG1 group (indirect effect)
ITGA4/ITGB1 --- JAML
PTPRD/PTPRF/PTPRS --- PTPRD/PTPRF/PTPRS
PTPRD/PTPRF/PTPRS -> PPFIA4 group (PPFIA4, PPFIA3, PPFIA2, PPFIA1); the complex of CASKIN2/CASKIN1 + CASK; TRIO
PPFIA4 group -> ERC1; RIMS1; GIT1; GRIP1/GRIP2
TRIO -> RHOA/119847012 [RHOA]/119857324 [RHOA]; RAC1
LRFN5 --- PTPRD/PTPRF/PTPRS
LRRC4B --- PTPRD/PTPRF/PTPRS
LRRC4C --- PTPRF
NCAM2/NCAM1 --- CNTN2
L1CAM --- CNTN2
NRCAM --- CNTN2
APP --- CNTN2
PTPRZ1 --- CNTN2
CNTNAP2 -> CNTN2
NPHS1 --- NPHS1; KIRREL3/KIRREL1/KIRREL2
KIRREL3/KIRREL1/KIRREL2 -> CD2AP; TJP1; the complex of PARD3 + PARD6A/PARD6B/PARD6G + PRKCI; CASK
TJP1 -> MAGI1/MAGI2 (indirect effect)
MAGI1/MAGI2 -> ACTG1 group
CD2AP -> NPHS2 (indirect effect)
NPHS2 -> TRPC6; ACTG1 group
NPHS1 -> CD2AP; TJP1; the complex of PARD3 + PARD6A/PARD6B/PARD6G + PRKCI
KIRREL3/KIRREL1/KIRREL2 --- NPHS1; KIRREL3/KIRREL1/KIRREL2
WASL -> ARPC5L group (ARPC5L, ARPC5, ARPC4, ARPC3, ARPC1A, ARPC1B, ACTR3B, ACTR3, ACTR2, ARPC2, 119859321 [ACTR2]) (indirect effect)
ARPC5L group -> ACTG1 group
NTRK3 --- PTPRS
PTPRS -> CTNNB1 (dephosphorylation)
CTNNB1 --- 119841373 [CDH1]
SLITRK1 group (SLITRK1, SLITRK5, SLITRK6, SLITRK2) --- PTPRS
IL1RAPL1/IL1RAPL2 --- PTPRD
PTPRD -> MTSS2/MTSS1
IL1RAP --- PTPRD
NLGN4X group (NLGN4X, NLGN2, NLGN3, NLGN1) --- PTPRD
MPZ --- MPZ
MPZ -> 119850829 [PMP2]; PMP22; MBP
RHOA group (RHOA, RAC1, 119847012 [RHOA], 119857324 [RHOA]) -> PTK2; BCAR1; PXN; MYLK3 group (MYLK3, MYLK2, MYLK4, MYLK, 119849059 [MYLK]) (indirect effect)
RHOA group -> MSN group (MSN, RDX, EZR, 122459446 [MSN]); ACTN4/ACTN1
ACTN4/ACTN1 --- ACTG1 group
MSN group --- ACTG1 group
PRKCA/PRKCB/PRKCG -> MAPK14 group (MAPK14, MAPK13, MAPK12, MAPK11); MAPK10/MAPK8/MAPK9; MAPK1/119857894 [ERK] (indirect effect)
SLITRK1/SLITRK3/SLITRK2 --- PTPRD
NECTIN3/NECTIN1/NECTIN4 --- NECTIN1
NECTIN1 -> AFDN
AFDN -> LMO7; SSX2IP/119845914 [SSX2IP]; ACTN4/ACTN1; SORBS1; VCL; CDC42
SSX2IP/119845914 [SSX2IP] -> ACTG1 group
LMO7 -> ACTG1 group
ACTN4/ACTN1 -> ACTG1 group
CDC42 -> IQGAP1 (indirect effect)
RAP1A/RAP1B -> IQGAP1 (indirect effect)
SORBS1 -> ACTG1 group
VCL -> ACTG1 group
CD96 --- NECTIN1
NECTIN3/NECTIN2 --- NECTIN2
NECTIN2 -> AFDN
TIGIT --- NECTIN2
GD1b/D-Galactosyl-N-acetyl-D-galactosaminyl-(N-acetylneuraminyl)-D-galactosyl-D-glucosylceramide/N-Acetylneuraminyl-D-galactosyl-N-acetyl-D-galactosaminyl-(N-acetylneuraminyl)-D-galactosyl-D-glucosylceramide --- MAG
MAG -> TUBA1A group; DYNLL1/DYNLL2
119847815 [CD244] --- 119847804 [CD48]
119847804 [CD48] -> SH2D1A; SH2D1B; PTPN6/PTPN11/119844931 [PTPN11]; INPP5D; CSK
SH2D1A -> FGR/FYN/LCK
FGR/FYN/LCK -> PRKCQ; INPP5D (phosphorylation)
INPP5D -> DOK1/DOK2 (indirect effect)
DOK1/DOK2 -> RASA1 (indirect effect)
SH2D1B -> FGR/FYN
FGR/FYN -> PLCG1/PLCG2/119851292 [PLCG1] (phosphorylation)
PLCG1/PLCG2/119851292 [PLCG1] -> Calcium cation (indirect effect)
PLCG1/PLCG2/119851292 [PLCG1] -> MAPK1/119857894 [ERK] (indirect effect)
CD226 --- NECTIN2
NECTIN3 group (NECTIN3, NECTIN1, NECTIN2, NECTIN4) --- NECTIN3
NECTIN3 -> AFDN
TIGIT --- NECTIN3
NECTIN1/NECTIN4 --- NECTIN4
NECTIN4 -> AFDN
CADM4 group (CADM4, CADM1, CADM2, CADM3, NECTIN1) --- CADM3
CADM3 -> CASK; MPP3/PALS2; EPB41L1/EPB41L3/EPB41L2
MPP3/PALS2 -> ACTG1 group (indirect effect)
CASK -> ACTG1 group (indirect effect)
EPB41L1/EPB41L3/EPB41L2 -> ACTG1 group (indirect effect)
CADM1 group (CADM1, CADM2, NECTIN3, CADM3) --- CADM1
CADM1 -> CASK; MPP3/PALS2; EPB41L1/EPB41L3/EPB41L2
119846736 [CD2] --- 119847804 [CD48]
119848036 [LY9] --- 119848036 [LY9]
119848036 [LY9] -> SH2D1A; SH2D1B; PTPN6/PTPN11/119844931 [PTPN11]; INPP5D; CSK
119847804 [CD48] --- 119847815 [CD244]
119847815 [CD244] -> SH2D1A; SH2D1B; PTPN6/PTPN11/119844931 [PTPN11]; INPP5D; CSK
CRTAM --- CADM1
NECTIN2 --- CD226
CD226 -> the complex of ITGAL/ITGB2 + FGR/FYN; GRB2
GRB2 -> LCP2
GRB2 -> PIK3R2 group (PIK3R2, PIK3R1, PIK3CD, PIK3CA, PIK3CB, 119859766 [PIK3R1_2_3]) (indirect effect)
PIK3R2 group -> AKT2/AKT3/AKT1 (indirect effect)
AKT2/AKT3/AKT1 -| FOXO1 (phosphorylation)
LCP2 -> VAV2/VAV1/VAV3 (indirect effect)
VAV2/VAV1/VAV3 -> PLCG1/PLCG2/119851292 [PLCG1] (indirect effect)
CD80 --- CD28
CD28 -> PIK3R2 group; GRB2
PIK3R2 group -> PDPK1 (indirect effect)
PDPK1 -> AKT2/AKT3/AKT1 (indirect effect)
NECTIN3/NECTIN2 --- TIGIT
TIGIT -> GRB2
GRB2 -> INPP5D
INPP5D -| MAP2K1/MAP2K2; PIK3R2 group; TRAF6 (indirect effect)
NECTIN1 --- CD96
CD96 -> GRB2

Genes
MYLK3 (119841285): myosin light chain kinase 3 isoform X1 [K00907; EC 2.7.11.18]
MYLK2 (119842421): myosin light chain kinase 2, skeletal/cardiac muscle isoform X1 [K00907; EC 2.7.11.18]
119849059: myosin light chain kinase, smooth muscle-like [K00907; EC 2.7.11.18]
MYLK4 (119851480): LOW QUALITY PROTEIN: myosin light chain kinase family member 4 [K00907; EC 2.7.11.18]
MYLK (119863458): myosin light chain kinase, smooth muscle isoform X1 [K00907; EC 2.7.11.18]
PIK3CD (119845209): phosphatidylinositol 4,5-bisphosphate 3-kinase catalytic subunit delta isoform isoform X1 [K00922; EC 2.7.1.153]
PIK3CA (119861084): phosphatidylinositol 4,5-bisphosphate 3-kinase catalytic subunit alpha isoform isoform X1 [K00922; EC 2.7.1.153]
PIK3CB (119861295): phosphatidylinositol 4,5-bisphosphate 3-kinase catalytic subunit beta isoform isoform X1 [K00922; EC 2.7.1.153]
PLCG1 (119841778): 1-phosphatidylinositol 4,5-bisphosphate phosphodiesterase gamma-1 isoform X1 [K01116; EC 3.1.4.11]
119851292: LOW QUALITY PROTEIN: 1-phosphatidylinositol 4,5-bisphosphate phosphodiesterase gamma-1-like [K01116; EC 3.1.4.11]
CTNNB1 (119850499): catenin beta 1 [K02105]
PIK3R2 (119848340): phosphatidylinositol 3-kinase regulatory subunit beta isoform X1 [K02649]
PIK3R1 (119855572): phosphatidylinositol 3-kinase regulatory subunit alpha isoform X1 [K02649]
119859766: phosphoinositide-3-kinase regulatory subunit alpha/beta/delta [K02649]
PRKCA (119842981): protein kinase C alpha type isoform X2 [K02677; EC 2.7.11.13]
GSK3B (119853584): glycogen synthase kinase-3 beta isoform X1 [K03083; EC 2.7.11.26]
INPP5D (119861139): phosphatidylinositol 3,4,5-trisphosphate 5-phosphatase 1 isoform X1 [K03084; EC 3.1.3.86]
TRAF6 (119856996): TNF receptor-associated factor 6 isoform X1 [K03175; EC 2.3.2.27]
FGA (119854728): fibrinogen alpha chain [K03903]
FGB (119854741): fibrinogen beta chain [K03904]
FGG (119854325): fibrinogen gamma chain [K03905]
PARD3 (119851780): partitioning defective 3 homolog isoform X1 [K04237]
RASA1 (119855483): ras GTPase-activating protein 1 [K04352]
RAP1A (119846364): ras-related protein Rap-1A [K04353]
FGFR1 (119848596): fibroblast growth factor receptor 1 isoform X2 [K04362; EC 2.7.10.1]
GRB2 (119842878): growth factor receptor-bound protein 2 isoform X1 [K04364]
MAP2K1 (119862496): dual specificity mitogen-activated protein kinase kinase 1 isoform X1 [K04368; EC 2.7.12.2]
MAP2K2 (119848307): dual specificity mitogen-activated protein kinase kinase 2 [K04369; EC 2.7.12.2]
MAPK1 (119843641): LOW QUALITY PROTEIN: mitogen-activated protein kinase 1 [K04371; EC 2.7.11.24]
119857894: mitogen-activated protein kinase 1-like [K04371; EC 2.7.11.24]
RAC1 (119862255): ras-related C3 botulinum toxin substrate 1 [K04392]
CDC42 (119845005): cell division control protein 42 homolog isoform X1 [K04393]
PAK1 (119858443): serine/threonine-protein kinase PAK 1 [K04409; EC 2.7.11.1]
PAK2 (119861238): serine/threonine-protein kinase PAK 2 isoform X1 [K04410; EC 2.7.11.1]
MAPK10 (119854416): mitogen-activated protein kinase 10 isoform X6 [K04440; EC 2.7.11.24]
MAPK8 (119858546): mitogen-activated protein kinase 8 isoform X1 [K04440; EC 2.7.11.24]
MAPK9 (119859742): mitogen-activated protein kinase 9 isoform X2 [K04440; EC 2.7.11.24]
MAPK14 (119846308): mitogen-activated protein kinase 14 isoform X1 [K04441; EC 2.7.11.24]
MAPK13 (119846510): mitogen-activated protein kinase 13 isoform X1 [K04441; EC 2.7.11.24]
MAPK12 (119852713): mitogen-activated protein kinase 12 isoform X1 [K04441; EC 2.7.11.24]
MAPK11 (119852721): LOW QUALITY PROTEIN: mitogen-activated protein kinase 11 [K04441; EC 2.7.11.24]
AKT2 (119847363): RAC-beta serine/threonine-protein kinase [K04456; EC 2.7.11.1]
AKT3 (119853376): RAC-gamma serine/threonine-protein kinase isoform X1 [K04456; EC 2.7.11.1]
AKT1 (119856834): RAC-alpha serine/threonine-protein kinase isoform X1 [K04456; EC 2.7.11.1]
119847012: transforming protein RhoA-like isoform X2 [K04513]
119857324: LOW QUALITY PROTEIN: rho-related GTP-binding protein RhoC-like [K04513]
RHOA (119858635): transforming protein RhoA [K04513]
APP (119850223): amyloid-beta precursor protein isoform X1 [K04520]
IL1RAP (119861236): interleukin-1 receptor accessory protein isoform X1 [K04723]
SCN8A (119845641): voltage-gated sodium channel type VIII alpha [K04840]
119859612: potassium voltage-gated channel Shaker-related subfamily A member 1 [K04874]
KCNA2 (119846264): potassium voltage-gated channel Shaker-related subfamily A member 2 [K04875]
KCNA4 (119857983): potassium voltage-gated channel Shaker-related subfamily A member 4 [K04877]
119849963: potassium voltage-gated channel Shaker-related subfamily A member 6 [K04879]
KCNQ2 (119842358): potassium voltage-gated channel KQT-like subfamily member 2 [K04927]
KCNQ3 (119851216): potassium voltage-gated channel KQT-like subfamily member 3 [K04928]
TRPC6 (119844606): transient receptor potential cation channel subfamily C member 6 [K04969]
KDR (119855034): vascular endothelial growth factor receptor 2 [K05098; EC 2.7.10.1]
NTRK3 (119862802): NT-3 growth factor receptor isoform X2 [K05101; EC 2.7.10.1]
IL1RAPL1 (119848587): interleukin 1 receptor accessory protein-like [K05170]
IL1RAPL2 (119861951): interleukin 1 receptor accessory protein-like [K05170]
CD80 (119850188): CD80 antigen [K05412]
BAIAP2 (119842887): BAI1-associated protein 2 [K05627]
119847341: BAI1-associated protein 2 [K05627]
MAGI2 (119860992): atrophin-1 interacting protein 1 [K05629]
MAGI1 (119858727): atrophin-1 interacting protein 3 (BAI1-associated protein 1) [K05631]
119841373: B-cadherin isoform X3 [K05689]
ACTG1 (119842554): actin, cytoplasmic 2 [K05692]
ACTL8 (119844994): actin-like protein 8 [K05692]
ACTBL2 (119855657): LOW QUALITY PROTEIN: beta-actin-like protein 2 [K05692]
ACTB (119862018): actin, cytoplasmic 1 [K05692]
119862086: actin, cytoplasmic type 5-like [K05692]
119862090: actin, cytoplasmic type 5 [K05692]
PTPRF (119859942): receptor-type tyrosine-protein phosphatase F isoform X1 [K05695; EC 3.1.3.48]
PTPN6 (119858545): tyrosine-protein phosphatase non-receptor type 6 isoform X1 [K05697; EC 3.1.3.48]
ACTN4 (119847026): actinin alpha 1/4 [K05699]
ACTN1 (119857970): actinin alpha 1/4 [K05699]
VCL (119858346): vinculin [K05700]
TJP1 (119862168): tight junction protein 1 [K05701]
AFDN (119852842): afadin [K05702]
FGR (119845400): tyrosine-protein kinase Fgr isoform X1 [K05703; EC 2.7.10.2]
FYN (119852788): tyrosine-protein kinase Fyn isoform X1 [K05703; EC 2.7.10.2]
SRC (119841751): proto-oncogene tyrosine-protein kinase Src isoform X1 [K05704; EC 2.7.10.2]
ITGAL (119856495): integrin alpha L [K05718]
ITGB1 (119850759): integrin beta 1 [K05719]
PTK2 (119850809): focal adhesion kinase 1 isoform X1 [K05725; EC 2.7.10.2]
BCAR1 (119841327): breast cancer anti-estrogen resistance 1 [K05726]
CSK (119862099): tyrosine-protein kinase CSK [K05728; EC 2.7.10.4]
VAV2 (119844369): guanine nucleotide exchange factor VAV [K05730]
VAV1 (119845629): guanine nucleotide exchange factor VAV [K05730]
VAV3 (119859668): guanine nucleotide exchange factor VAV [K05730]
PAK3 (119861587): serine/threonine-protein kinase PAK 3 isoform X1 [K05733; EC 2.7.11.1]
PAK4 (119847318): serine/threonine-protein kinase PAK 4 isoform X2 [K05734; EC 2.7.11.1]
PAK6 (119857257): serine/threonine-protein kinase PAK 6 isoform X1 [K05735; EC 2.7.11.1]
PAK5 (119853904): serine/threonine-protein kinase PAK 5 isoform X1 [K05736; EC 2.7.11.1]
GIT1 (119844706): ARF GTPase-activating protein GIT1 isoform X1 [K05737]
ARPC5L (119844028): actin-related protein 2/3 complex subunit 5-like protein [K05754]
ARPC5 (119859989): actin-related protein 2/3 complex subunit 5 [K05754]
ARPC4 (119858342): actin-related protein 2/3 complex subunit 4 [K05755]
ARPC3 (119843622): actin-related protein 2/3 complex subunit 3 [K05756]
ARPC1A (119862159): actin-related protein 2/3 complex subunit 1A [K05757]
ARPC1B (119862952): actin-related protein 2/3 complex subunit 1B [K05757]
ARPC2 (119863375): actin-related protein 2/3 complex subunit 2 isoform X2 [K05758]
PXN (119843671): paxillin [K05760]
RDX (119860324): radixin [K05762]
MSN (119861216): moesin [K05763]
122459446: moesin [K05763]
LYN (119850919): tyrosine-protein kinase Lyn isoform X1 [K05854; EC 2.7.10.2]
LCK (119845478): tyrosine-protein kinase Lck [K05856; EC 2.7.10.2]
PLCG2 (119840995): 1-phosphatidylinositol 4,5-bisphosphate phosphodiesterase gamma-2 isoform X2 [K05859; EC 3.1.4.11]
PRKCI (119861159): protein kinase C iota type isoform X1 [K06069; EC 2.7.11.13]
NECTIN1 (119846607): nectin-1 [K06081]
LMO7 (119858307): LIM domain only protein 7 isoform X8 [K06084]
119845914: afadin- and alpha-actinin-binding protein-like isoform X2 [K06085]
SSX2IP (119860637): afadin- and alpha-actinin-binding protein isoform X1 [K06085]
SORBS1 (119858570): sorbin and SH3 domain containing protein 1 [K06086]
F11R (119847762): junctional adhesion molecule 1 [K06089]
PARD6A (119841001): partitioning defective 6 homolog alpha isoform X1 [K06093]
PARD6B (119842412): partitioning defective 6 homolog beta [K06093]
PARD6G (119852239): partitioning defective 6 homolog gamma [K06093]
MPDZ (119855676): multiple PDZ domain protein [K06095]
TJP2 (119855955): tight junction protein 2 [K06098]
CASK (119852228): peripheral plasma membrane protein CASK isoform X1 [K06103; EC 2.7.11.1]
SPTAN1 (119844376): spectrin alpha, non-erythrocytic (fodrin) [K06114]
SPTBN4 (119847361): spectrin beta, non-erythrocytic 1/4/5 [K06115]
SPTBN1 (119852724): spectrin beta, non-erythrocytic 1/4/5 [K06115]
SPTBN5 (119857263): spectrin beta, non-erythrocytic 1/4/5 [K06115]
PDPK1 (119863008): 3-phosphoinositide-dependent protein kinase 1 isoform X3 [K06276; EC 2.7.11.1]
119846736: T-cell surface glycoprotein CD2 [K06449]
119856494: integrin alpha M [K06461]
119856491: integrin alpha X [K06462]
ITGB2 (119863434): integrin beta 2 [K06464]
CD28 (119863490): CD28 antigen [K06470]
119847804: CD48 antigen [K06479]
ITGA4 (119863299): integrin alpha 4 [K06483]
ITGA5 (119845903): integrin alpha-5 isoform X1 [K06484]
NCAM2 (119846208): neural cell adhesion molecule [K06491]
NCAM1 (119846655): neural cell adhesion molecule [K06491]
ITGB3 (119848971): integrin beta-3 isoform X1 [K06493]
CD96 (119849264): CD96 antigen [K06517]
NECTIN2 (119847619): nectin-2 isoform X3 [K06531]
L1CAM (119847055): L1 cell adhesion molecule [K06550]
119845700: C-type lectin domain family 4 member L/M [K06563]
CD226 (119851724): CD226 antigen [K06567]
119848036: lymphocyte antigen 9 [K06570]
119847815: natural killer cell receptor 2B4 [K06582]
NECTIN3 (119849750): poliovirus receptor-related protein 3 [K06592]
NECTIN4 (119847744): poliovirus receptor-related 4 [K06593]
ABL1 (119844141): tyrosine-protein kinase ABL1 isoform X1 [K06619; EC 2.7.10.2]
NRP1 (119850763): neuropilin 1 [K06724]
JAM2 (119847221): junctional adhesion molecule 2 [K06735]
CDH2 (119851823): cadherin-2 isoform X1 [K06736]
ROBO1 (119860009): roundabout, axon guidance receptor 1 [K06753]
ROBO2 (119860067): roundabout, axon guidance receptor 2 [K06754]
ROBO3 (119846767): roundabout, axon guidance receptor 3 [K06755]
NRCAM (119853031): neuronal cell adhesion molecule [K06756]
NFASC (119846331): neurofascin [K06757]
CNTN1 (119843680): contactin 1 [K06759]
CNTN2 (119846332): contactin 2 [K06760]
DCC (119855750): deleted in colorectal carcinoma [K06765]
MPZ (119847800): myelin protein zero [K06770]
MAG (119848122): myelin associated glycoprotein [K06771]
PTPRD (119855547): receptor-type tyrosine-protein phosphatase delta isoform X1 [K06777; EC 3.1.3.48]
PTPRS (119848243): receptor-type tyrosine-protein phosphatase S isoform X2 [K06778; EC 3.1.3.48]
CADM3 (119847620): cell adhesion molecule 3 [K06780]
CADM1 (119846782): cell adhesion molecule 1 [K06781]
CADM2 (119848816): cell adhesion molecule 2 [K06782]
CADM4 (119847794): cell adhesion molecule 4 [K06783]
ROBO4 (119846682): roundabout, axon guidance receptor 4 [K06784]
JAM3 (119846803): junctional adhesion molecule 3 [K06785]
IGSF5 (119850132): junctional adhesion molecule 4 [K06786]
ESAM (119846718): endothelial cell adhesion molecule [K06787]
CXADR (119850067): coxsackievirus and adenovirus receptor [K06788]
CLMP (119846579): adipocyte-specific adhesion molecule [K06789]
NRP2 (119863588): neuropilin 2 [K06819]
PLXNA4 (119843329): plexin A [K06820]
PLXNA2 (119846368): plexin A [K06820]
PLXNA3 (119847359): plexin A [K06820]
PLXNA1 (119858459): plexin A [K06820]
SLIT1 (119859188): slit 1 [K06838]
SLIT2 (119854749): slit 2 [K06839]
NTN1 (119843396): netrin 1 [K06843]
NTN5 (119846901): netrin 1 [K06843]
NTN3 (119863050): netrin 1 [K06843]
FOXO1 (119854489): forkhead box protein O1 [K07201]
PTPN11 (119843570): tyrosine-protein phosphatase non-receptor type 11 [K07293; EC 3.1.3.48]
119844931: tyrosine-protein phosphatase non-receptor type 11-like isoform X1 [K07293; EC 3.1.3.48]
LCP2 (119859981): lymphocyte cytosolic protein 2 [K07361]
TUBA1A (119845766): tubulin alpha-1A chain [K07374]
TUBA1B (119845767): tubulin alpha-1B chain isoform X2 [K07374]
TUBA1C (119845768): tubulin alpha-1C chain [K07374]
119846311: tubulin alpha-8 chain isoform X1 [K07374]
119849863: tubulin alpha-8 chain isoform X3 [K07374]
119849867: tubulin alpha-8 chain-like [K07374]
119849949: tubulin alpha-3 chain-like isoform X1 [K07374]
119849950: tubulin alpha-3 chain-like isoform X1 [K07374]
119855557: tubulin alpha-3 chain-like isoform X1 [K07374]
119855633: tubulin alpha-3 chain isoform X1 [K07374]
119861062: tubulin alpha-3 chain isoform X1 [K07374]
119863291: tubulin alpha-4A chain [K07374]
119863377: tubulin alpha-1D chain [K07374]
TUBB3 (119841338): tubulin beta-3 chain [K07375]
TUBB1 (119841740): tubulin beta-1 chain isoform X2 [K07375]
TUBB (119842534): tubulin beta chain [K07375]
TUBB4A (119845873): tubulin beta-4A chain [K07375]
119850756: tubulin beta-2 chain [K07375]
119850757: tubulin beta-1 chain-like [K07375]
TUBB6 (119850997): tubulin beta-6 chain isoform X1 [K07375]
NLGN4X (119847107): neuroligin [K07378]
NLGN2 (119849447): neuroligin [K07378]
NLGN3 (119861197): neuroligin [K07378]
NLGN1 (119861779): neuroligin [K07378]
CNTNAP1 (119849137): contactin associated protein 1 [K07379]
CNTNAP2 (119851390): contactin associated protein-like 2 [K07380]
UNC5D (119848773): netrin receptor unc-5 [K07521]
UNC5C (119855036): netrin receptor unc-5 [K07521]
UNC5B (119859272): netrin receptor unc-5 [K07521]
UNC5A (119860046): netrin receptor unc-5 [K07521]
LRRC4C (119858022): netrin-G1 ligand [K07523]
SRGAP2 (119846313): SLIT-ROBO Rho GTPase activating protein [K07526]
SRGAP1 (119856499): SLIT-ROBO Rho GTPase activating protein [K07526]
SRGAP3 (119858802): SLIT-ROBO Rho GTPase activating protein [K07526]
RAP1B (119859043): ras-related protein Rap-1b isoform X1 [K07836]
119847347: ADP-ribosylation factor 6-like isoform X1 [K07941]
ARF6 (119857407): ADP-ribosylation factor 6 [K07941]
SH2D1B (119846973): SH2 domain-containing protein 1B [K07989]
SH2D1A (119861376): SH2 domain-containing protein 1A [K07990]
EZR (119853543): ezrin [K08007]
RAPGEF2 (119854506): rap guanine nucleotide exchange factor 2 isoform X1 [K08018]
RAPGEF6 (119860282): Rap guanine nucleotide exchange factor 6 [K08020]
PTPRZ1 (119863221): receptor-type tyrosine-protein phosphatase zeta isoform X1 [K08114; EC 3.1.3.48]
TRIO (119852061): LOW QUALITY PROTEIN: triple functional domain protein [K08810; EC 2.7.11.1]
ANK2 (119854294): ankyrin-2 [K09255]
ANK3 (119858296): ankyrin-3 [K09259]
MYH10 (119842538): myosin heavy chain 9/10/11/14 [K10352]
MYH9 (119849657): myosin heavy chain 9/10/11/14 [K10352]
MYH11 (119862942): myosin heavy chain 9/10/11/14 [K10352]
DYNLL1 (119843684): dynein light chain LC8-type [K10418]
DYNLL2 (119844750): dynein light chain LC8-type [K10418]
MAP2 (119863270): microtubule-associated protein 2 [K10430]
MYL9 (119842077): myosin regulatory light chain 9 [K12755]
MYL12B (119851214): myosin regulatory light chain 12 [K12757]
119851519: myosin regulatory light chain 12 [K12757]
CD2AP (119853499): CD2-associated protein [K13738]
DOK1 (119855219): docking protein 1 [K14752]
RIMS1 (119852934): regulating synaptic membrane exocytosis protein 1 [K15291]
ERC1 (119853177): ELKS/RAB6-interacting/CAST family member 1 [K16072]
TIGIT (119849968): T-cell immunoreceptor with Ig and ITIM domains [K16350]
LRFN5 (119858025): leucine-rich repeat and fibronectin type-III domain-containing protein 5 [K16358]
LRRC4B (119847187): netrin-G3 ligand [K16360]
CRTAM (119846713): cytotoxic and regulatory T-cell molecule [K16361]
GLDN (119862280): gliomedin [K16364]
IQGAP1 (119862488): Ras GTPase-activating-like protein IQGAP1 [K16848]
ACTR2 (119852822): actin-related protein 2 isoform X2 [K17260]
119859321: actin-related protein 2-B-like [K17260]
MBP (119851238): myelin basic protein [K17269]
PRKCQ (119849724): protein kinase C theta type isoform X1 [K18052; EC 2.7.11.13]
NPHS2 (119860360): podocin [K18268]
ACTR3B (119851836): LOW QUALITY PROTEIN: actin-related protein 3B [K18584]
ACTR3 (119863471): actin-related protein 3 [K18584]
PMP22 (119843121): peripheral myelin protein 22 [K19289]
PRKCB (119862602): protein kinase C beta type isoform X1 [K19662; EC 2.7.11.13]
PRKCG (119847377): protein kinase C gamma type [K19663; EC 2.7.11.13]
MTSS2 (119841034): metastasis suppressor protein 1 [K20128]
MTSS1 (119850954): metastasis suppressor protein 1 [K20128]
DOK2 (119848841): docking protein 2 [K20234]
GRIP1 (119846856): glutamate receptor-interacting protein [K20251]
GRIP2 (119858924): glutamate receptor-interacting protein [K20251]
CASKIN2 (119843172): CASK-interacting protein [K21952]
CASKIN1 (119862949): CASK-interacting protein [K21952]
WASL (119859405): neural Wiskott-Aldrich syndrome protein [K23612]
SPTBN2 (119858451): spectrin beta, non-erythrocytic 2 [K23932]
EPB41L1 (119842415): band 4.1-like protein 1/2/3 [K23961]
EPB41L3 (119850617): band 4.1-like protein 1/2/3 [K23961]
EPB41L2 (119853619): band 4.1-like protein 1/2/3 [K23961]
MPP3 (119849054): MAGUK p55 subfamily member 3 [K24049]
NPHS1 (119847614): nephrin [K24496]
119850829: myelin P2 protein [K24977]
SLITRK1 (119850012): SLIT and NTRK-like protein 1 [K25832]
SLITRK2 (119861932): SLIT and NTRK-like protein 2 [K25833]
SLITRK3 (119861550): SLIT and NTRK-like protein 3 [K25834]
SLITRK5 (119863452): SLIT and NTRK-like protein 5 [K25836]
SLITRK6 (119863184): SLIT and NTRK-like protein 6 [K25837]
KIRREL3 (119846640): Kirrel/Neph family protein [K25874]
KIRREL1 (119848002): Kirrel/Neph family protein [K25874]
KIRREL2 (119848070): Kirrel/Neph family protein [K25874]
PPFIA4 (119846476): liprin-alpha [K26226]
PPFIA3 (119847374): liprin-alpha [K26226]
PPFIA2 (119847647): liprin-alpha [K26226]
PPFIA1 (119857039): liprin-alpha [K26226]
JAML (119846763): junctional adhesion molecule-like [K28137]
PALS2 (119851294): MAGUK p55 subfamily member 6 [K28619]
